Pathway: Fructose and mannose metabolism - Apis laboriosa (Himalayan honeybee)
KEGG pathway alab00051
Organism: Apis laboriosa (Himalayan honeybee) (Eukaryotes > Animals > Insects > Hymenoptera)
Derived from the reference map by orthology, which does not show that the pathway is active here.
Class: Metabolism > Carbohydrate metabolism

[GDP-Man biosynthesis, Man => GDP-Man (module M01015, complete in this genome)]
1. D-Mannose => D-Mannose 6-phosphate. ATP + D-Mannose <=> ADP + D-Mannose 6-phosphate (R01326, EC 2.7.1.1). Catalysed by hexokinase: 122712533, Hex-A (122713968).
2. D-Mannose 6-phosphate <=> D-Mannose 1-phosphate (R01818, EC 5.4.2.8). Catalysed by phosphomannomutase: Pmm2 (122713641).
3. D-Mannose 1-phosphate => GDP-mannose. GTP + D-Mannose 1-phosphate <=> Diphosphate + GDP-mannose (R00885, EC 2.7.7.13). Catalysed by mannose-1-phosphate guanylyltransferase: Gmppb (122718234), Gmppa (122719454).

[GDP-L-Fuc biosynthesis, GDP-Man => GDP-L-Fuc (module M01016, complete in this genome)]
1. GDP-mannose => GDP-4-dehydro-6-deoxy-D-mannose. GDP-mannose <=> GDP-4-dehydro-6-deoxy-D-mannose + H2O (R00888, EC 4.2.1.47). Catalysed by GDPmannose 4,6-dehydratase: Gmd (122710341).
2. GDP-4-dehydro-6-deoxy-D-mannose => GDP-L-fucose. GDP-L-fucose + NADP+ <=> GDP-4-dehydro-6-deoxy-D-mannose + NADPH + H+ (R05692, EC 1.1.1.271). Catalysed by GDP-L-fucose synthase: Gmer (122720972).

[Further reactions]
- D-Fructose 6-phosphate <=> D-Mannose 6-phosphate. D-Mannose 6-phosphate <=> D-Fructose 6-phosphate (R00772, EC 5.3.1.8). Catalysed by mannose-6-phosphate isomerase: Mpi (122710895).
- D-Fructose => D-Fructose 6-phosphate. ATP + D-Fructose <=> ADP + D-Fructose 6-phosphate (R00760, EC 2.7.1.1). Catalysed by hexokinase: 122712533, Hex-A.
- D-Fructose 6-phosphate => D-Fructose 1,6-bisphosphate. ATP + D-Fructose 6-phosphate <=> ADP + D-Fructose 1,6-bisphosphate (R00756, EC 2.7.1.11). Catalysed by 6-phosphofructokinase 1: Pfk (122711831).
- D-Fructose 1,6-bisphosphate => D-Fructose 6-phosphate. D-Fructose 1,6-bisphosphate + H2O <=> D-Fructose 6-phosphate + Orthophosphate (R00762, EC 3.1.3.11). Catalysed by fructose-1,6-bisphosphatase I: fbp (122714532).
- D-Fructose 1,6-bisphosphate <=> D-Glyceraldehyde 3-phosphate. D-Fructose 1,6-bisphosphate <=> Glycerone phosphate + D-Glyceraldehyde 3-phosphate (R01068, EC 4.1.2.13). Catalysed by fructose-bisphosphate aldolase, class I: Ald1 (122715264), 122714274.
- D-Glyceraldehyde 3-phosphate <=> Glycerone phosphate (R01015, EC 5.3.1.1). Catalysed by triosephosphate isomerase (TIM): Tpi (122717739).
- beta-D-Fructose 2,6-bisphosphate => D-Fructose 6-phosphate. beta-D-Fructose 2,6-bisphosphate + H2O <=> D-Fructose 6-phosphate + Orthophosphate (R00763, EC 3.1.3.46). Catalysed by 6-phosphofructo-2-kinase / fructose-2,6-biphosphatase 3: 122716181; 6-phosphofructo-2-kinase / fructose-2,6-biphosphatase 2: Pfrx (122717873).
- D-Fructose => D-Fructose 1-phosphate. ATP + D-Fructose <=> ADP + D-Fructose 1-phosphate (R00866, EC 2.7.1.3). Catalysed by ketohexokinase: 122718035.
- D-Fructose 1-phosphate <=> Glycerone phosphate + D-Glyceraldehyde (R02568, EC 4.1.2.13). Catalysed by fructose-bisphosphate aldolase, class I: Ald1, 122714274.
- D-Glyceraldehyde => D-Glyceraldehyde 3-phosphate. ATP + D-Glyceraldehyde <=> ADP + D-Glyceraldehyde 3-phosphate (R01059, EC 2.7.1.28). Catalysed by triose/dihydroxyacetone kinase / FAD-AMP lyase (cyclizing): 122714572.
- beta-D-Fructose 2,6-bisphosphate => beta-D-Fructose 6-phosphate. beta-D-Fructose 2,6-bisphosphate + H2O <=> beta-D-Fructose 6-phosphate + Orthophosphate (R02731, EC 3.1.3.46). Catalysed by 6-phosphofructo-2-kinase / fructose-2,6-biphosphatase 3: 122716181.
- D-Sorbitol <=> D-Fructose. D-Sorbitol + NAD+ <=> D-Fructose + NADH + H+ (R00875, EC 1.1.1.14). Catalysed by L-iditol 2-dehydrogenase: 122718957.
- D-Sorbitol <=> alpha-D-Glucose. D-Sorbitol + NADP+ <=> alpha-D-Glucose + NADPH + H+ (R01787, EC 1.1.1.21). Catalysed by aldehyde reductase: 122713939, 122714012.
- L-Fuconate => 2-Dehydro-3-deoxy-L-fuconate. L-Fuconate <=> 2-Dehydro-3-deoxy-L-fuconate + H2O (R03688, EC 4.2.1.68). Catalysed by L-fuconate dehydratase: 122713325.

[Modules complete in this genome]
- GDP-L-Fuc biosynthesis, GDP-Man => GDP-L-Fuc (M01016)
- GDP-Man biosynthesis, Man => GDP-Man (M01015)
- GDP-Man biosynthesis, Fru-6P => GDP-Man (M01000)
